One subsystem of 2211183.3 (emmamglass/ProbioticsAndWomensHealth), a genome-scale metabolic model of Evtepia gabavorous: 13 reactions and 14 genes.
The model file names no subsystems; reactions are grouped by the subsystem or pathway that their identifiers have in BiGG, VMH, KEGG or MetaCyc, so a group may be only a fragment of its pathway.
The model names genes by KEGG entries, such as lia:JL58_10270. These are probably homologs, not this organism's own genes.

1. R08774, EC 2.1.1.201
   S-Adenosyl-L-methionine + 2-Polyprenyl-6-methoxy-1,4-benzoquinone <=> 2-Polyprenyl-3-methyl-6-methoxy-1,4-benzoquinone + S-Adenosyl-homocysteine + H+  (cytosol)
   Genes: lia:JL58_10270 or sng:SNE_A15350

2. S-Adenosyl-L-Methione:Demethylmenaquinone Methyltransferase, EC 2.1.1.163
   2dmmq7 + S-Adenosyl-L-methionine <=> mql7 + S-Adenosyl-homocysteine + H+  (cytosol)
   Genes: lia:JL58_10270 or sng:SNE_A15350

3. S-adenosyl-L-methione:demethylmenaquinol methyltransferase, EC 2.1.1.163
   Demethylmenaquinol + S-Adenosyl-L-methionine <=> Menaquinol + S-Adenosyl-homocysteine + H+  (cytosol)
   Genes: lia:JL58_10270 or sng:SNE_A15350

4. R05614, EC 2.1.1.64
   2-Octaprenyl-3-methyl-5-hydroxy-6-methoxy-1,4-benzoquinone + S-Adenosyl-L-methionine <=> Ubiquinone-8 + S-Adenosyl-homocysteine + 3 H+  (cytosol)
   Genes: sphr:BSY17_188

5. S-Adenosyl-L-Methionine:3-(All-Trans-Octaprenyl)Benzene-1,2-Diol 2-O-Methyltransferase, EC 2.1.1.222
   2-Octaprenyl-6-hydroxyphenol + S-Adenosyl-L-methionine <=> 2-Octaprenyl-6-methoxyphenol + S-Adenosyl-homocysteine + H+  (cytosol)
   Genes: sphr:BSY17_188

6. S-Adenosyl-L-Methionine:3-Polyprenylcatechol 1-O-Methyltransferase;, EC 2.1.1.-, 2.1.1.222
   3-Polyprenylcatechol + S-Adenosyl-L-methionine <=> 2-Polyprenyl-6-methoxyphenol + S-Adenosyl-homocysteine + H+  (cytosol)
   Genes: sphr:BSY17_188

7. R08781, EC 2.1.1.114, 2.1.1.64
   2-Polyprenyl-3-methyl-5-hydroxy-6-methoxy-1,4-benzoquinone + S-Adenosyl-L-methionine <=> Q + S-Adenosyl-homocysteine  (cytosol)
   Genes: sphr:BSY17_188

8. Nadh:Menaquinone Oxidoreductase, EC 1.6.5.2
   NADH + H+ + mql7 <=> NAD + Menaquinol  (cytosol)
   Genes: meg:DKB62_11865 or dat:HRM2_16600 or lem:LEN_2540 or bact:AB656_01395

9. rxn03397_c, EC 2.1.1.201
   2-Octaprenyl-6-methoxy-1,4-benzoquinone + S-Adenosyl-L-methionine => 2-Octaprenyl-3-methyl-6-methoxy-1,4-benzoquinone + S-Adenosyl-homocysteine + H+  (cytosol)
   Genes: lia:JL58_10270 or sng:SNE_A15350

10. rxn04674, EC 2.1.1.163
   Demethylphylloquinone + S-Adenosyl-L-methionine => Vitamin K1 + S-Adenosyl-homocysteine + H+  (cytosol)
   Genes: lia:JL58_10270 or sng:SNE_A15350

11. Tyrosine Transaminase, EC 2.6.1.1, 2.6.1.5, 2.6.1.57
   L-Tyrosine + 2-Oxoglutarate <=> L-Glutamate + p-hydroxyphenylpyruvate  (cytosol)
   Genes: cac:CA_C2832 or mdv:C5Q96_00430 or abut:Ami103574_12275 or ibu:IB211_01815c or ova:OBV_25710

12. 1,4-dihydroxy-2-naphthoyl-CoA hydrolase, EC 3.1.2.28
   1,4-Dihydroxy-2-naphthoyl-CoA + H2O => 1-4-Dihydroxy-2-naphthoate + CoA + H+  (cytosol)
   Genes: ibu:IB211_03064

13. 4-Hydroxybenzoyl-CoA hydrolase, EC 3.1.2.23
   4-Hydroxybenzoyl-CoA + H2O => 4-Hydroxybenzoate + CoA + H+  (cytosol)
   Genes: cmai:BFX80_09195

Subsystem: Ubiquinone and other terpenoid-quinone biosynthesis